# Carbon fixation in photosynthetic organisms - Flavobacterium oryzicola
KEGG pathway foy00710
Organism: Flavobacterium oryzicola (Prokaryotes > Bacteria > Bacteroidota > Flavobacterium)
The steps and any description are KEGG's general ones. This genome's genes are matched to them by orthology.
Only part of this genome's gene assignments is listed here.
Class: Metabolism > Energy metabolism

Reactions
- D-Glyceraldehyde 3-phosphate <=> Glycerone phosphate (R01015, EC 5.3.1.1). Catalysed by triosephosphate isomerase (TIM): tpiA (PQ463_03070).
